# Polyamine metabolism > putrescine biosynthesis > plastidial/nuclear pathway > N-carbamoylputrescine amidohydrolase

Organism: Lonicera japonica
Source: MapMan bin assignment (PLAZA 5.0)

Genes assigned to this bin (1):
- Lj2A965T21

Identifier: 8.1.1.3
Parent bin: Polyamine metabolism > putrescine biosynthesis > plastidial/nuclear pathway
